Cutibacterium modestum KB17-24694

Carbohydrate-active enzymes of this genome, by CAZy family (locus or protein name [GenBank protein]).
Taxonomy ID: 2559073
Lineage: cellular organisms; Bacteria; Bacillati; Actinomycetota; Actinomycetes; Propionibacteriales; Propionibacteriaceae; Cutibacterium
Glycoside Hydrolases (GH) in 45 proteins; GlycosylTransferases (GT) in 23 proteins; Polysaccharide Lyases (PL) in 1 proteins; Carbohydrate Esterases (CE) in 4 proteins; Carbohydrate-Binding Modules (CBM) in 6 proteins

GH1 (1): KB1_11390 (fragment) [BCY25149.1]
GH2 (3): KB1_25010 (fragment) [BCY26511.1]; KB1_18280 (fragment) [BCY25838.1]; KB1_18290 (fragment) [BCY25839.1]
GH3 (2): KB1_06210 (fragment) [BCY24631.1]; KB1_13020 (fragment) [BCY25312.1]
GH4 (1): KB1_00630 [BCY24073.1]
GH5 (2): KB1_22370 [BCY26247.1]; KB1_08140 [BCY24824.1]
GH13 (5): KB1_06390 (MalZ) [BCY24649.1]; KB1_11700 [BCY25180.1]; KB1_17160 [BCY25726.1]; KB1_11690 (Glge2) [BCY25179.1]; KB1_14220 [BCY25432.1]
GH16 (1): KB1_21880 (fragment) [BCY26198.1]
GH18 (1): KB1_13060 [BCY25316.1]
GH20 (2): KB1_19620 (fragment) [BCY25972.1]; KB1_00680 [BCY24078.1]
GH25 (1): KB1_17730 [BCY25783.1]
GH31 (2): KB1_24970 (fragment) [BCY26507.1]; KB1_24960 (fragment) [BCY26506.1]
GH33 (2): KB1_16260 (fragment) [BCY25636.1]; KB1_16250 [BCY25635.1]
GH35 (1): KB1_19600 [BCY25970.1]
GH36 (1): KB1_21910 [BCY26201.1]
GH38 (2): KB1_00640 [BCY24074.1]; KB1_08150 [BCY24825.1]
GH65 (1): KB1_11750 [BCY25185.1]
GH77 (2): KB1_18090 (fragment) [BCY25819.1]; KB1_18080 (fragment) [BCY25818.1]
GH84 (1): KB1_16330 (fragment) [BCY25643.1]
GH85 (1): KB1_07300 [BCY24740.1]
GH101 (1): KB1_06750 [BCY24685.1]
GH112 (1): KB1_12520 (LnbP) [BCY25262.1]
GH123 (2): KB1_12530 (fragment) [BCY25263.1]; KB1_12540 (fragment) [BCY25264.1]
GH125 (1): KB1_00670 [BCY24077.1]
GH136 (1): KB1_12600 [BCY25270.1]
GH154 (2): KB1_04170 (fragment) [BCY24427.1]; KB1_04180 (fragment) [BCY24428.1]
GH184 (2): KB1_16850 [BCY25695.1]; KB1_21080 (fragment) [BCY26118.1]
GHnc (1): KB1_25440 [BCY26554.1]
GT2 (3): KB1_18210 [BCY25831.1]; KB1_10560 [BCY25066.1]; KB1_18260 (ExoA) [BCY25836.1]
GT4 (9): KB1_16780 [BCY25688.1]; KB1_07860 (fragment) [BCY24796.1]; KB1_19350 (MgtA) [BCY25945.1]; KB1_19660 [BCY25976.1]; KB1_01490 (BplH) [BCY24159.1]; KB1_16400 [BCY25650.1]; KB1_01320 [BCY24142.1]; KB1_01600 [BCY24170.1]; KB1_01510 [BCY24161.1]
GT20 (1): KB1_13400 (OtsA) [BCY25350.1]
GT28 (1): KB1_15450 (MurG) [BCY25555.1]
GT35 (1): KB1_00860 [BCY24096.1]
GT39 (1): KB1_05880 [BCY24598.1]
GT51 (2): KB1_22870 [BCY26297.1]; KB1_01270 (fragment) [BCY24137.1]
GT87 (1): KB1_16290 [BCY25639.1]
GT119 (2): KB1_15460 [BCY25556.1]; KB1_01950 [BCY24205.1]
GTnc (2): KB1_01330 [BCY24143.1]; KB1_01300 [BCY24140.1]
PL8 (1): KB1_04160 [BCY24426.1]
CE4 (3): KB1_22840 [BCY26294.1]; KB1_04000 [BCY24410.1]; KB1_22800 [BCY26290.1]
CE9 (1): KB1_05340 [BCY24544.1]
CBM32 (2): KB1_16310 [BCY25641.1]; KB1_19630 [BCY25973.1]
CBM48+GH13 (2): KB1_11680 [BCY25178.1]; KB1_11720 (GlgB) [BCY25182.1]
CBM50+CBM50 (2): KB1_00390 [BCY24049.1]; KB1_25260 [BCY26536.1]